Ascorbate and aldarate metabolism - Asticcacaulis sp. ZE23SCel15
KEGG pathway asti00053
Organism: Asticcacaulis sp. ZE23SCel15 (Prokaryotes > Bacteria > Alphaproteobacteria > Asticcacaulis)
The steps and any description are KEGG's general ones. This genome's genes are matched to them by orthology.
Class: Metabolism > Carbohydrate metabolism

UDP-GlcA/GalA biosynthesis, UDP-Glc => UDP-GlcA => UDP-GalA (module M00999, complete in this genome):
1. UDP-glucose => UDP-glucuronate. UDP-glucose + H2O + 2 NAD+ <=> UDP-glucuronate + 2 NADH + 2 H+ (R00286, EC 1.1.1.22). Catalysed by UDPglucose 6-dehydrogenase: Q1W73_06235.
2. UDP-glucuronate <=> UDP-D-galacturonate (R01385, EC 5.1.3.6). Catalysed by UDP-glucuronate 4-epimerase: Q1W73_07795.

Further reactions:
* beta-D-Glucuronoside => D-Glucuronate. H2O + beta-D-Glucuronoside <=> D-Glucuronate + Alcohol (R01478, EC 3.2.1.31). Catalysed by beta-glucuronidase: Q1W73_02880.
* L-Gulonate <=> L-Gulono-1,4-lactone. L-Gulono-1,4-lactone + H2O <=> L-Gulonate (R02933, EC 3.1.1.17). Catalysed by gluconolactonase: Q1W73_10630.
* L-Galactose => L-Galactono-1,4-lactone. L-Galactose + NAD+ <=> L-Galactono-1,4-lactone + NADH + H+ (R07675, EC 1.1.1.122). Catalysed by D-threo-aldose 1-dehydrogenase: Q1W73_07905.
* 5-Dehydro-4-deoxy-D-glucarate <=> 2,5-Dioxopentanoate. 5-Dehydro-4-deoxy-D-glucarate <=> 2,5-Dioxopentanoate + H2O + CO2 (R02279, EC 4.2.1.41). Catalysed by 5-dehydro-4-deoxyglucarate dehydratase: kdgD (Q1W73_16915).
* 2,5-Dioxopentanoate <=> 2-Oxoglutarate. 2,5-Dioxopentanoate + NADP+ + H2O <=> 2-Oxoglutarate + NADPH + H+ (R00264, EC 1.2.1.26). Catalysed by 2,5-dioxopentanoate dehydrogenase: Q1W73_00285.

Modules complete in this genome:
* UDP-GlcA/GalA biosynthesis, UDP-Glc => UDP-GlcA => UDP-GalA (M00999)
